Lyases: carbon-nitrogen lyases (EC 4.3) in the metabolic network rhea_METHJ of Methanospirillum hungatei JF-1 (strain ATCC 27890 / DSM 864 / NBRC 100397 / JF-1)

- 4-hydroxy-tetrahydrodipicolinate synthase: (2S,4S)-4-hydroxy-2,3,4,5-tetrahydrodipicolinate + H(+) + H2O <=> pyruvate + L-aspartate 4-semialdehyde [generic compartment 1]. Genes: dapA. EC 4.3.3.7
- argininosuccinate lyase: H(+) + fumarate + L-arginine <=> Argininosuccinic acid [generic compartment 1]. Genes: argH. EC 4.3.2.1
- 7-carboxy-7-deazaguanine synthase: H(+) + 6-carboxy-5,6,7,8-tetrahydropterin <=> NH4(+) + 7-carboxy-7-carbaguanine [generic compartment 1]. Genes: MHUN_RS14785. EC 4.3.99.3
- imidazole glycerol-phosphate synthase: 5-amino-1-(5-phospho-beta-D-ribosyl)imidazole-4-carboxamide + D-erythro-1-(imidazol-4-yl)glycerol 3-phosphate + H(+) + L-glutamate <=> 5-[(5-phospho-1-deoxy-D-ribulos-1-ylimino)methylamino]-1-(5-phospho-beta-D-ribosyl)imidazole-4-carboxamide + L-glutamine [generic compartment 1]. Genes: hisF. EC 4.3.2.10
- pyridoxal 5'-phosphate synthase (glutamine hydrolyzing): aldehydo-D-ribose 5-phosphate + D-glyceraldehyde 3-phosphate + L-glutamine <=> pyridoxal 5'-phosphate + H(+) + L-glutamate + phosphate + 3 H2O [generic compartment 1]. Genes: pdxT. EC 4.3.3.6
